Organism: Lupinus albus
Source: MapMan bin assignment (PLAZA 5.0)

Catalytic component SEC11 (5):
Lalb_Chr01g0012431, Lalb_Chr08g0234881, Lalb_Chr11g0072071, Lalb_Chr14g0373761, Lalb_Chr25g0279451

Component SPCs1 (3):
Lalb_Chr07g0187411, Lalb_Chr12g0206281, Lalb_Chr22g0358881

Component SPCs3 (2):
Lalb_Chr15g0077151, Lalb_Chr18g0045551

MapMan bin: Protein modification > targeting peptide maturation > endomembrane system > SPC endoplasmic signal peptidase complex
Identifier: 18.11.1.1
Parent bin: Protein modification > targeting peptide maturation > endomembrane system
Child terms with annotated genes: Protein modification > targeting peptide maturation > endomembrane system > SPC endoplasmic signal peptidase complex > catalytic component SEC11 (5); Protein modification > targeting peptide maturation > endomembrane system > SPC endoplasmic signal peptidase complex > component SPCs1 (3); Protein modification > targeting peptide maturation > endomembrane system > SPC endoplasmic signal peptidase complex > component SPCs3 (2)
